Organism: Xylaria flabelliformis. Proteins placed by automatic annotation (unreviewed entries).

Other members. Genes: FHL15_011289 (A0A553HIQ0), FHL15_010949 (A0A553HJL9), FHL15_010204 (A0A553HLM9), FHL15_009448 (A0A553HP06), FHL15_007919 (A0A553HT70), FHL15_007782 (A0A553HTS4), FHL15_006615 (A0A553HWW4), FHL15_006326 (A0A553HXH3), FHL15_006107 (A0A553HYE7), FHL15_005200 (A0A553I0U4), FHL15_005104 (A0A553I1D8), FHL15_003370 (A0A553I6I2), FHL15_002430 (A0A553I980), FHL15_002202 (A0A553I9L6), FHL15_001760 (A0A553IBA3), FHL15_000238 (A0A553IFB9)

Pathway: protein ubiquitination (protein modification) in Xylaria flabelliformis.
